Organism: Caminibacter mediatlanticus TB-2, genome GCF_005843985.1 (Campylobacterota); 3 of 11 orthologous groups of one pathway present.

- SsnA, Cytosine deaminase (COG0402; EC 3.5.4.1): FE773_RS03885 (WP_138323163.1, 403 aa)
  cytosine + H2O + H(+) = uracil + NH4(+)
- NrdB, Ribonucleotide reductase beta subunit (COG0208; EC 1.17.4.1): FE773_RS02490 (WP_007474733.1, 346 aa)
  a 2'-deoxyribonucleoside 5'-diphosphate + [thioredoxin]-disulfide + H2O = a ribonucleoside 5'-diphosphate + [thioredoxin]-dithiol
- NrdA, Ribonucleotide reductase alpha subunit (COG0209; EC 1.17.4.1): FE773_RS02480 (WP_217495537.1, 813 aa)
  a 2'-deoxyribonucleoside 5'-diphosphate + [thioredoxin]-disulfide + H2O = a ribonucleoside 5'-diphosphate + [thioredoxin]-dithiol
Not found in this genome: Cdd (COG0295), Upp (COG0035), PyrR (COG2065), Udk (COG0572), DeoA (COG0213), Tdk (COG1435), Udp (COG2820), URH1 (COG1957)

Pathway or system: Pyrimidine salvage.
